Organism: Nocardioides luti. Proteins placed by automatic annotation (unreviewed entries).

Sub-pathway: alpha-ribazole from 5,6-dimethylbenzimidazole
Step 1 of 2: nicotinate-nucleotide--dimethylbenzimidazole phosphoribosyltransferase (EC 2.4.2.21). Genes: bluB (H5V45_20850, A0A7X0RMG0)
  5,6-dimethylbenzimidazole + nicotinate beta-D-ribonucleotide = alpha-ribazole 5'-phosphate + nicotinate + H(+) [RHEA:11196]

Pathway: alpha-ribazole biosynthesis (nucleoside biosynthesis) in Nocardioides luti.
